Siroheme biosynthesis in Flavobacterium johnsoniae

Class: Porphyrin-containing compound metabolism. Proteins placed by automatic annotation (unreviewed entries).

Sub-pathway: sirohydrochlorin from precorrin-2
Step 1 of 1: precorrin-2 dehydrogenase (EC 1.3.1.76). Genes: BKM63_08520 (A0A1J7CTC4)
  precorrin-2 + NAD(+) = sirohydrochlorin + NADH + 2 H(+) [RHEA:15613]
